Organism: Acinetobacter shaoyimingii. Proteins placed by automatic annotation (unreviewed entries).

Member: cysteine desulfurase (EC 2.8.1.7). Genes: iscS (G8E00_08505, A0A6G8RW15)
  (sulfur carrier)-H + L-cysteine = (sulfur carrier)-SH + L-alanine [RHEA:43892]

Pathway: iron-sulfur cluster biosynthesis (cofactor biosynthesis) in Acinetobacter shaoyimingii.
